MapMan bin: secondary metabolism > isoprenoids > carotenoids > zeta-carotene desaturase;secondary metabolism > isoprenoids > carotenoids
Species: Chlamydomonas reinhardtii
Database: MapMan bin assignment (MapMan 3, JGI v5.5)
Parent bin: secondary metabolism > isoprenoids > carotenoids > zeta-carotene desaturase;secondary metabolism > isoprenoids

Genes assigned to this bin (1):
- CHLRE_07g314150v5 (uncharacterized protein)
